Galactose metabolism in Pistricoccus aurantiacus

Class: Carbohydrate metabolism. Proteins placed by automatic annotation (unreviewed entries).

Member: UDP-glucose 4-epimerase (EC 5.1.3.2). Genes: galE (FGL86_11260, A0A5B8SSD5)
  UDP-alpha-D-glucose = UDP-alpha-D-galactose [RHEA:22168]
